# Terpenoid backbone biosynthesis - Pyrodictium abyssi
KEGG pathway pabi00900
Organism: Pyrodictium abyssi (Prokaryotes > Archaea > Thermoproteota > Pyrodictium)
The steps and any description are KEGG's general ones. This genome's genes are matched to them by orthology.
Class: Metabolism > Metabolism of terpenoids and polyketides

Terpenoids, also known as isoprenoids, are a large class of natural products consisting of isoprene (C5) units. There are two biosynthetic pathways, the mevalonate pathway and the non-mevalonate pathway or the MEP/DOXP pathway, for the terpenoid building blocks: isopentenyl diphosphate (IPP) and dimethylallyl diphosphate (DMAPP). The action of prenyltransferases then generates higher-order building blocks: geranyl diphosphate (GPP), farsenyl diphosphate (FPP), and geranylgeranyl diphosphate (GGPP), which are the precursors of monoterpenoids (C10), sesquiterpenoids (C15), and diterpenoids (C20), respectively. Condensation of these building blocks gives rise to the precursors of sterols (C30) and carotenoids (C40). The MEP/DOXP pathway is absent in higher animals and fungi, but in green plants the MEP/DOXP and mevalonate pathways co-exist in separate cellular compartments. The MEP/DOXP pathway, operating in the plastids, is responsible for the formation of essential oil monoterpenes and linalyl acetate, some sesquiterpenes, diterpenes, and carotenoids and phytol. The mevalonate pathway, operating in the cytosol, gives rise to triterpenes, sterols, and most sesquiterpenes.

## C5 isoprenoid biosynthesis, mevalonate pathway, archaea (module M00849, complete in this genome)
1) Acetyl-CoA <=> Acetoacetyl-CoA. 2 Acetyl-CoA <=> CoA + Acetoacetyl-CoA (R00238, EC 2.3.1.9). Catalysed by acetyl-CoA C-acetyltransferase: PABY_01510, PABY_23210, PABY_23940.
2) Acetoacetyl-CoA + Acetyl-CoA => (S)-3-Hydroxy-3-methylglutaryl-CoA. (S)-3-Hydroxy-3-methylglutaryl-CoA + CoA <=> Acetyl-CoA + H2O + Acetoacetyl-CoA (R01978, EC 2.3.3.10). Catalysed by hydroxymethylglutaryl-CoA synthase: PABY_23930.
3) (S)-3-Hydroxy-3-methylglutaryl-CoA => (R)-Mevalonate. (R)-Mevalonate + CoA + 2 NADP+ <=> (S)-3-Hydroxy-3-methylglutaryl-CoA + 2 NADPH + 2 H+ (R02082, EC 1.1.1.34). Catalysed by hydroxymethylglutaryl-CoA reductase (NADPH): hmgA (PABY_23980).
4) (R)-Mevalonate => (R)-5-Phosphomevalonate. ATP + (R)-Mevalonate <=> ADP + (R)-5-Phosphomevalonate (R02245, EC 2.7.1.36). Catalysed by mevalonate kinase: PABY_16080.
5) (R)-5-Phosphomevalonate => trans-Anhydromevalonate 5-phosphate. (R)-5-Phosphomevalonate <=> trans-Anhydromevalonate 5-phosphate + H2O (R12894, EC 4.2.1.182). Catalysed by phosphomecalonate degydratase small subunit: PABY_02540; phosphomecalonate degydratase large subunit: PABY_02550.
6) trans-Anhydromevalonate 5-phosphate => Isopentenyl phosphate. trans-Anhydromevalonate 5-phosphate <=> Isopentenyl phosphate + CO2 (R12895, EC 4.1.1.126). Catalysed by flavin prenyltransferase: PABY_03380; anhydromevalonate phosphate decarboxylase: PABY_02560.
7) From the product of step 3: (R)-Mevalonate => (R)-Mevalonate 3-phosphate. Reaction R10779. No gene is listed for this step.
8) (R)-Mevalonate 3-phosphate => (R)-Mevalonate 3,5-bisphosphate. Reaction R10780. No gene is listed for this step.
9) (R)-Mevalonate 3,5-bisphosphate => Isopentenyl phosphate. Reaction R10781. No gene is listed for this step.
10) Isopentenyl phosphate => Isopentenyl diphosphate. ATP + Isopentenyl phosphate <=> ADP + Isopentenyl diphosphate (R10093, EC 2.7.4.26). Catalysed by isopentenyl phosphate kinase: PABY_20520.
11) Isopentenyl diphosphate <=> Dimethylallyl diphosphate (R01123, EC 5.3.3.2). Catalysed by isopentenyl-diphosphate Delta-isomerase: fni (PABY_20510).

## C10-C20 isoprenoid biosynthesis, bacteria (module M00364, complete in this genome)
1) Dimethylallyl diphosphate + Isopentenyl diphosphate => Geranyl diphosphate. Dimethylallyl diphosphate + Isopentenyl diphosphate <=> Diphosphate + Geranyl diphosphate (R01658, EC 2.5.1.1). Catalysed by geranylgeranyl diphosphate synthase, type I: PABY_20500.
2) Geranyl diphosphate + Isopentenyl diphosphate => trans,trans-Farnesyl diphosphate. Geranyl diphosphate + Isopentenyl diphosphate <=> Diphosphate + trans,trans-Farnesyl diphosphate (R02003, EC 2.5.1.10). Catalysed by geranylgeranyl diphosphate synthase, type I: PABY_20500.
3) trans,trans-Farnesyl diphosphate + Isopentenyl diphosphate => Geranylgeranyl diphosphate. trans,trans-Farnesyl diphosphate + Isopentenyl diphosphate <=> Diphosphate + Geranylgeranyl diphosphate (R02061, EC 2.5.1.29). Catalysed by geranylgeranyl diphosphate synthase, type I: PABY_20500.

## Further reactions
* Geranylgeranyl diphosphate => tritrans,heptacis-Undecaprenyl diphosphate. Geranylgeranyl diphosphate + 7 Isopentenyl diphosphate <=> 7 Diphosphate + tritrans,heptacis-Undecaprenyl diphosphate (R09730, EC 2.5.1.89). Catalysed by tritrans,polycis-undecaprenyl-diphosphate synthase [geranylgeranyl-diphosphate specific]: uppS (PABY_07930).

## Modules complete in this genome
* C10-C20 isoprenoid biosynthesis, bacteria (M00364)
* C10-C20 isoprenoid biosynthesis, archaea (M00365)
* C5 isoprenoid biosynthesis, mevalonate pathway, archaea (M00849)
